AGORA2 Escherichia coli 536A: Glutamate metabolism
Organism: Escherichia coli 536A
10 reactions and 18 genes.

- D-Glutamate <=> L-glutamate in the cytosol. glutamate racemase (EC 5.1.1.3), encoded by 562.374.3652.peg. MetaNetX MNXR31606.
- 4-Aminobutanoate + 2-Oxoglutarate <=> L-glutamate + Succinic semialdehyde in the cytosol. 4-aminobutyrate transaminase (EC 2.6.1.19), encoded by Escherichia_coli_536A__.RAST.CDS.4362 or Escherichia_coli_536A__.RAST.CDS.3195. MetaNetX MNXR30569.
- 2-Oxoglutarate + L-alanine <=> L-glutamate + Pyruvate in the cytosol. L-Alanine Transaminase (EC 2.6.1.2), encoded by 562.374.3443.peg. Rhea 19456; KEGG R00258; MetaNetX MNXR95698.
- ATP + L-glutamate + Ammonium => ADP + L-glutamine + proton + hydrogenphosphate in the cytosol. Glutamine Synthetase (EC 6.3.1.2), encoded by 562.374.3528_18.peg. Rhea 16172; KEGG R00253; MetaNetX MNXR100024.
- L-glutamine + Water => L-glutamate + Ammonium in the cytosol. glutaminase (EC 1.4.1.13, 1.4.7.1, 3.5.1.2, 3.5.1.38, 4.3.3.6, 6.3.4.2, 6.3.5.2, 6.3.5.4, 6.3.5.5), encoded by 562.374.2423.peg or 562.374.5500.peg. Rhea 15892; KEGG R00256; MetaNetX MNXR100030.
- L-glutamate + proton => 4-Aminobutanoate + Carbon dioxide in the cytosol. Glutamate Decarboxylase (EC 4.1.1.15), encoded by Escherichia_coli_536A__.RAST.CDS.3893 or Escherichia_coli_536A__.RAST.CDS.4582 or Escherichia_coli_536A__.RAST.CDS.316 or Escherichia_coli_536A__.RAST.CDS.1000 or Escherichia_coli_536A__.RAST.CDS.4230. Rhea 17788; KEGG R00261; MetaNetX MNXR95942.
- 2 L-glutamate + Nicotinamide adenine dinucleotide phosphate <=> 2-Oxoglutarate + L-glutamine + proton + Nicotinamide adenine dinucleotide phosphate - reduced in the cytosol. L-Glutamate:NADP+ oxidoreductase (transaminating) (EC 1.4.1.13), encoded by (Escherichia_coli_536A__.RAST.CDS.1187 or Escherichia_coli_536A__.RAST.CDS.1346) and Escherichia_coli_536A__.RAST.CDS.1347. MetaNetX MNXR31609.
- 2-Oxoglutarate + L-glutamine + proton + Nicotinamide adenine dinucleotide - reduced => 2 L-glutamate + Nicotinamide adenine dinucleotide in the cytosol. glutamate synthase (NADH2) (EC 1.4.1.13), encoded by 562.374.4797_1.peg or 562.374.4798_2.peg. MetaNetX MNXR31608.
- 1-Pyrroline-5-carboxylate + 2 Water + Nicotinamide adenine dinucleotide => L-glutamate + proton + Nicotinamide adenine dinucleotide - reduced in the cytosol. 1-pyrroline-5-carboxylate dehydrogenase (EC 1.5.1.12), encoded by Escherichia_coli_536A__.RAST.CDS.1468. MetaNetX MNXR69619.
- L-Glutamate 5-semialdehyde + Water + Nicotinamide adenine dinucleotide => L-glutamate + 2 proton + Nicotinamide adenine dinucleotide - reduced in the cytosol. 1-pyrroline-5-carboxylate dehydrogenase (EC 1.5.1.12), encoded by Escherichia_coli_536A__.RAST.CDS.1468. MetaNetX MNXR32297.

Genes: Escherichia_coli_536A__.RAST.CDS.4362, Escherichia_coli_536A__.RAST.CDS.3195, 562.374.3443.peg, 562.374.3528_18.peg, Escherichia_coli_536A__.RAST.CDS.3893, Escherichia_coli_536A__.RAST.CDS.4582, Escherichia_coli_536A__.RAST.CDS.316, Escherichia_coli_536A__.RAST.CDS.1000, Escherichia_coli_536A__.RAST.CDS.4230, 562.374.2423.peg, 562.374.5500.peg, Escherichia_coli_536A__.RAST.CDS.1187, Escherichia_coli_536A__.RAST.CDS.1346, Escherichia_coli_536A__.RAST.CDS.1347, 562.374.3652.peg, 562.374.4797_1.peg, 562.374.4798_2.peg, Escherichia_coli_536A__.RAST.CDS.1468